Regulon: AALP_AA1G102900 targets
Species: Arabis alpina
Database: PlantRegMap
Method: promoter scan with the factor's binding motif, no further support

Genes with the motif in their promoter (260):
AALP_AA8G094900, AALP_AA5G145200, AALP_AA3G330800, AALP_AA5G246200, AALP_AA7G115300, AALP_AA1G178700, AALP_AA4G076900, AALP_AA6G244400, AALP_AA1G227600, AALP_AAs73823U000100, AALP_AA5G217100, AALP_AAs69390U000700, AALP_AA3G287900, AALP_AA8G090600, AALP_AA1G149400, AALP_AAs61749U000100, AALP_AA2G051300, AALP_AAs61418U000100, AALP_AA7G025100, AALP_AAs52369U000400, AALP_AA3G303400, AALP_AA1G125000, AALP_AA8G259500, AALP_AA1G206900, AALP_AA3G262700,
AALP_AAs62041U000300, AALP_AA2G096600, AALP_AA7G017100, AALP_AA4G103400, AALP_AAs70527U000200, AALP_AA2G015900, AALP_AAs72564U000200, AALP_AA7G234200, AALP_AA7G085500, AALP_AA1G135200, AALP_AA7G259400, AALP_AA6G142700, AALP_AA6G223300, AALP_AA3G338500, AALP_AA8G146500, AALP_AA6G024000, AALP_AA7G148600, AALP_AA6G219500, AALP_AA8G492600, AALP_AA2G058100, AALP_AAs42612U000100, AALP_AA5G191100, AALP_AA5G069400, AALP_AAs66747U000100, AALP_AA4G138600,
AALP_AAs71737U000100, AALP_AA1G345000, AALP_AA4G207800, AALP_AA6G188800, AALP_AAs67262U000200, AALP_AA6G230600, AALP_AA6G132600, AALP_AA6G343700, AALP_AA7G117000, AALP_AA7G085400, AALP_AA3G206500, AALP_AA8G124900, AALP_AAs43732U000100, AALP_AA7G123100, AALP_AA1G013700, AALP_AA8G284000, AALP_AAs60104U000600, AALP_AA5G179200, AALP_AAs41740U000100, AALP_AA5G202600, AALP_AA8G296600, AALP_AA5G287700, AALP_AA3G270300, AALP_AA5G185300, AALP_AAs58232U000100,
AALP_AA3G368400, AALP_AA7G021200, AALP_AA1G212600, AALP_AA2G062800, AALP_AA7G151100, AALP_AA8G289700, AALP_AA6G032400, AALP_AA5G227200, AALP_AA3G288000, AALP_AA7G051800, AALP_AA2G002400, AALP_AA6G023900, AALP_AA6G123500, AALP_AA8G515000, AALP_AA8G483800, AALP_AA4G154500, AALP_AA6G195300, AALP_AA8G306300, AALP_AA3G280800, AALP_AA6G187500, psaA, AALP_AA6G264100, AALP_AA7G197600, AALP_AA8G390700, AALP_AA7G073900,
AALP_AA6G135500, AALP_AA7G155400, AALP_AA3G274100, AALP_AAs43675U000100, AALP_AA8G175400, AALP_AA6G342500, AALP_AA1G144300, AALP_AAs39044U000100, AALP_AA7G025300, AALP_AA4G068000, AALP_AA8G011700, AALP_AA2G071900, AALP_AA2G131600, AALP_AA5G195700, AALP_AA8G311000, AALP_AA2G135300, AALP_AA6G107500, AALP_AA8G454500, AALP_AA1G007500, AALP_AAs40358U000100, AALP_AAs55846U000100, AALP_AA3G375400, AALP_AA3G205800, AALP_AAs70313U000100, AALP_AA8G120400,
AALP_AA2G249100, AALP_AA4G095200, AALP_AA4G216200, AALP_AA3G244900, AALP_AA7G146800, AALP_AAs41246U000300, AALP_AA2G095500, AALP_AAs58765U000200, AALP_AA7G138100, AALP_AA4G118900, AALP_AA3G206600, AALP_AA8G277400, AALP_AA6G237500, AALP_AA3G203400, AALP_AA2G171200, AALP_AA6G106200, AALP_AA5G182100, AALP_AAs59973U000300, AALP_AAs61116U000100, AALP_AA6G022700, AALP_AA5G124500, AALP_AA4G124600, AALP_AA1G189100, AALP_AA6G248200, AALP_AA8G503100,
AALP_AA2G040500, AALP_AA8G286900, AALP_AA8G088000, AALP_AA8G361500, AALP_AA3G243800, AALP_AA5G185200, AALP_AAs60104U000300, AALP_AAs61185U000200, AALP_AA6G060000, AALP_AA3G354200, AALP_AAs62195U000100, AALP_AAs67532U000700, AALP_AA6G122200, AALP_AA6G359600, AALP_AAs50253U000200, AALP_AA8G197200, AALP_AA3G266400, AALP_AA3G244800, AALP_AA5G121700, AALP_AA2G033600, AALP_AA6G014600, AALP_AA6G186100, AALP_AAs52520U000200, AALP_AA1G322400, AALP_AAs72921U000200,
AALP_AA8G079200, AALP_AAs70971U000100, AALP_AAs58765U000400, AALP_AA2G059900, AALP_AA6G222800, AALP_AA3G151700, AALP_AA3G153200, AALP_AA1G110900, AALP_AA2G117900, AALP_AA1G212400, AALP_AA6G206000, AALP_AA8G346100, AALP_AA8G431300, AALP_AA6G246100, AALP_AA6G165200, AALP_AA4G026600, AALP_AA8G272900, AALP_AA3G191100, AALP_AA3G124700, AALP_AA6G203400, AALP_AA3G050700, AALP_AA2G100700, AALP_AA5G179300, AALP_AA4G127400, AALP_AA3G312600,
AALP_AA8G094800, AALP_AA6G010800, AALP_AAs72681U000100, AALP_AAs63801U000100, AALP_AA8G423000, AALP_AA2G087700, AALP_AA7G057600, AALP_AAs73563U000100, AALP_AA2G179100, AALP_AAs41333U000100, AALP_AA5G221700, AALP_AA6G335700, AALP_AAs69847U000300, AALP_AA6G263500, AALP_AA2G082200, AALP_AA2G087600, AALP_AA7G021100, AALP_AAs39075U000200, AALP_AAs51764U000100, AALP_AA1G249300, AALP_AA2G078600, AALP_AA4G156400, AALP_AA6G001100, AALP_AA6G160300, AALP_AA2G033700,
AALP_AAs59458U000300, AALP_AA5G071200, AALP_AAs61570U000100, AALP_AA1G028800, AALP_AA8G383500, AALP_AAs74016U000300, AALP_AAs66813U000100, AALP_AA7G195400, AALP_AA6G238200, AALP_AA2G055200, AALP_AAs67696U000300, AALP_AAs63255U000100, AALP_AA6G260500, AALP_AA5G197100, AALP_AA6G093100, AALP_AA3G343100, AALP_AA6G238500, AALP_AAs48002U000200, AALP_AAs50802U000100, AALP_AA8G060100, AALP_AA2G163400, AALP_AA7G098300, AALP_AA5G132700, AALP_AA5G148600, AALP_AA5G112600,
AALP_AA7G123200, AALP_AA3G146400, AALP_AAs45037U000200, AALP_AA2G062000, AALP_AA1G176300, AALP_AA8G267300, AALP_AAs74635U000300, AALP_AA3G187200, AALP_AA8G263300, AALP_AA8G265000
